A KEGG organism pathway
Organism: Apaloderma vittatum (bar-tailed trogon) (Eukaryotes > Animals > Birds > other Telluraves)
Genes are placed on KEGG's reference pathway by orthology. The organism may not use every step.
Only part of this genome's gene assignments is listed here.

Reaction sequence 1:
(1) L-Arginine => L-Ornithine. L-Arginine + H2O <=> L-Ornithine + Urea (R00551, EC 3.5.3.1). Catalysed by arginase: 104275762.
(2) L-Ornithine => Putrescine. L-Ornithine <=> Putrescine + CO2 (R00670, EC 4.1.1.17). Catalysed by ornithine decarboxylase: ODC1 (104268428).

Reaction sequence 2 (genes listed for only part of it):
(1) Putrescine => N-Acetylputrescine. Reaction R01156.
(2) N-Acetylputrescine => N4-Acetylaminobutanal. N-Acetylputrescine + H2O + Oxygen <=> N4-Acetylaminobutanal + Ammonia + Hydrogen peroxide (R04025, EC 1.4.3.4). Catalysed by monoamine oxidase: 104270455.
(3) N4-Acetylaminobutanal => 4-Acetamidobutanoate. N4-Acetylaminobutanal + NAD+ + H2O <=> 4-Acetamidobutanoate + NADH + H+ (R05050, EC 1.2.1.3). Catalysed by aldehyde dehydrogenase (NAD+): ALDH2 (104268031), ALDH3A2 (104270959); aldehyde dehydrogenase family 9 member A1: ALDH9A1 (104270405); aldehyde dehydrogenase family 7 member A1: ALDH7A1 (104268179).
(4) 4-Acetamidobutanoate => 4-Aminobutanoate. Reaction R01987.

Reaction sequence 3:
(1) L-Proline => (S)-1-Pyrroline-5-carboxylate. L-Proline + Quinone <=> (S)-1-Pyrroline-5-carboxylate + Hydroquinone (R01253, EC 1.5.5.2). Catalysed by proline dehydrogenase: 104276479.
(2) (S)-1-Pyrroline-5-carboxylate <=> L-Glutamate 5-semialdehyde. L-Glutamate 5-semialdehyde <=> (S)-1-Pyrroline-5-carboxylate + H2O (R03314). Non-enzymatic.
(3) L-Glutamate 5-semialdehyde => L-Glutamate. L-Glutamate 5-semialdehyde + NADP+ + H2O <=> L-Glutamate + NADPH + H+ (R13148, EC 1.2.1.88). Catalysed by 1-pyrroline-5-carboxylate dehydrogenase: ALDH4A1 (104271380).

Reaction sequence 4 (genes listed for only part of it):
(1) L-Ornithine <=> L-Glutamate 5-semialdehyde. Reaction R00667.
(2) L-Glutamate 5-semialdehyde <=> (S)-1-Pyrroline-5-carboxylate. L-Glutamate 5-semialdehyde <=> (S)-1-Pyrroline-5-carboxylate + H2O (R03314). Non-enzymatic.
(3) (S)-1-Pyrroline-5-carboxylate <=> L-Proline. L-Proline + NAD+ <=> (S)-1-Pyrroline-5-carboxylate + NADH + H+ (R01248, EC 1.5.1.2). Catalysed by pyrroline-5-carboxylate reductase: 104278420. Alternatively: L-Proline + NADP+ <=> (S)-1-Pyrroline-5-carboxylate + NADPH + H+ (R01251, EC 1.5.1.2). Catalysed by pyrroline-5-carboxylate reductase: 104278420.
(4) L-Proline => (S)-1-Pyrroline-5-carboxylate. Reaction R01253 (104276479), as in step 1 of reaction sequence 3.

Reaction sequence 5 (genes listed for only part of it):
(1) L-Arginine <=> Guanidinoacetate. L-Arginine + Glycine <=> L-Ornithine + Guanidinoacetate (R00565, EC 2.1.4.1). Catalysed by glycine amidinotransferase: GATM (104268307).
(2) Guanidinoacetate => Creatine. Reaction R01883.
(3) Creatine => Phosphocreatine. ATP + Creatine <=> ADP + Phosphocreatine (R01881, EC 2.7.3.2). Catalysed by creatine kinase: CKB (104276175), 104279758.
(4) Phosphocreatine => Creatinine. Phosphocreatine <=> Creatinine + Orthophosphate (R07420). Non-enzymatic.

Further reactions:
- L-Arginine => Agmatine. L-Arginine <=> Agmatine + CO2 (R00566, EC 4.1.1.19). Catalysed by arginine decarboxylase: AZIN2 (104275469).
- S-Adenosyl-L-methionine => S-Adenosylmethioninamine. S-Adenosyl-L-methionine + H+ <=> S-Adenosylmethioninamine + CO2 (R00178, EC 4.1.1.50). Catalysed by S-adenosylmethionine decarboxylase: AMD1 (104268553).
- L-Arginine => N(omega)-Hydroxyarginine. L-Arginine + Oxygen + NADPH + H+ <=> N(omega)-Hydroxyarginine + NADP+ + H2O (R00558, EC 1.14.13.39). Catalysed by nitric-oxide synthase, brain: NOS1 (104270931); nitric-oxide synthase, inducible: NOS2 (104271221).
- N(omega)-Hydroxyarginine => Nitric oxide. NADPH + 2 N(omega)-Hydroxyarginine + 2 Oxygen + H+ <=> NADP+ + 2 Nitric oxide + 2 L-Citrulline + 2 H2O (R00111, EC 1.14.13.39). Catalysed by nitric-oxide synthase, brain: NOS1; nitric-oxide synthase, inducible: NOS2.
- 4-Guanidinobutanoate <=> 4-Aminobutanoate. 4-Guanidinobutanoate + H2O <=> 4-Aminobutanoate + Urea (R01990, EC 3.5.3.7). Catalysed by taurocyamine/4-guanidinobutanoate/3-guanidinopropanoate hydrolase: AGMAT (104278824).
- 4-Aminobutanoate => 4-Guanidinobutanoate. L-Arginine + 4-Aminobutanoate <=> L-Ornithine + 4-Guanidinobutanoate (R01989, EC 2.1.4.1). Catalysed by glycine amidinotransferase: GATM.
- 4-Aminobutanoate => Homocarnosine. Homocarnosine + H2O <=> 4-Aminobutanoate + L-Histidine (R01992, EC 3.4.13.18, 3.4.13.20). Catalysed by beta-Ala-His dipeptidase: CNDP1 (104273769); cytosolic nonspecific dipeptidase: CNDP2 (104273767).
- 4-Aminobutyraldehyde => 4-Aminobutanoate. 4-Aminobutyraldehyde + NADP+ + H2O <=> 4-Aminobutanoate + NADPH + H+ (R01986, EC 1.2.1.3). Catalysed by aldehyde dehydrogenase (NAD+): ALDH2, ALDH3A2; aldehyde dehydrogenase family 9 member A1: ALDH9A1; aldehyde dehydrogenase family 7 member A1: ALDH7A1.
- 4-Aminobutyraldehyde => 4-Aminobutanoate. 4-Aminobutyraldehyde + NAD+ + H2O <=> 4-Aminobutanoate + NADH + H+ (R02549, EC 1.2.1.3). Catalysed by aldehyde dehydrogenase (NAD+): ALDH2, ALDH3A2; aldehyde dehydrogenase family 9 member A1: ALDH9A1; aldehyde dehydrogenase family 7 member A1: ALDH7A1.
- Putrescine => N-Acetylputrescine. Acetyl-CoA + Putrescine <=> CoA + N-Acetylputrescine (R01154, EC 2.3.1.57). Catalysed by diamine N-acetyltransferase: SAT1 (104268694).
- S-Adenosylmethioninamine + Spermidine => Spermine. S-Adenosylmethioninamine + Spermidine <=> 5'-Methylthioadenosine + Spermine (R02869, EC 2.5.1.22). Catalysed by spermine synthase: SMS (104279728).
- Spermine => Spermidine. Spermine + Oxygen + H2O <=> Spermidine + 3-Aminopropanal + Hydrogen peroxide (R09076, EC 1.5.3.16). Catalysed by spermine oxidase: SMOX (104273669).
- L-Glutamate 5-semialdehyde => L-Glutamate. L-Glutamate 5-semialdehyde + NAD+ + H2O <=> L-Glutamate + NADH + H+ (R00245, EC 1.2.1.88). Catalysed by 1-pyrroline-5-carboxylate dehydrogenase: ALDH4A1.
- (S)-1-Pyrroline-5-carboxylate => L-Glutamate. (S)-1-Pyrroline-5-carboxylate + NAD+ + 2 H2O <=> L-Glutamate + NADH + H+ (R00707, EC 1.2.1.88). Catalysed by 1-pyrroline-5-carboxylate dehydrogenase: ALDH4A1.
- L-Proline => Hydroxyproline. L-Proline + 2-Oxoglutarate + Oxygen <=> Hydroxyproline + Succinate + CO2 (R01252, EC 1.14.11.2). Catalysed by prolyl 4-hydroxylase: P4HA2 (104268964), P4HA3 (104273911), P4HA1 (104278788).
- L-1-Pyrroline-3-hydroxy-5-carboxylate => Hydroxyproline. Hydroxyproline + NAD+ <=> L-1-Pyrroline-3-hydroxy-5-carboxylate + NADH + H+ (R03291, EC 1.5.1.2). Catalysed by pyrroline-5-carboxylate reductase: 104278420.
- L-1-Pyrroline-3-hydroxy-5-carboxylate => Hydroxyproline. Hydroxyproline + NADP+ <=> L-1-Pyrroline-3-hydroxy-5-carboxylate + NADPH + H+ (R03293, EC 1.5.1.2). Catalysed by pyrroline-5-carboxylate reductase: 104278420.
- L-4-Hydroxyglutamate semialdehyde => L-erythro-4-Hydroxyglutamate. L-erythro-4-Hydroxyglutamate + NADH + H+ <=> L-4-Hydroxyglutamate semialdehyde + NAD+ + H2O (R05051, EC 1.2.1.88). Catalysed by 1-pyrroline-5-carboxylate dehydrogenase: ALDH4A1.
- L-erythro-4-Hydroxyglutamate => (4R)-4-Hydroxy-2-oxoglutarate. L-erythro-4-Hydroxyglutamate + 2-Oxoglutarate <=> (4R)-4-Hydroxy-2-oxoglutarate + L-Glutamate (R05052, EC 2.6.1.1). Catalysed by aspartate aminotransferase, cytoplasmic: GOT1 (104279593); aspartate aminotransferase, mitochondrial: GOT2 (104276385).
- (4R)-4-Hydroxy-2-oxoglutarate => Glyoxylate + Pyruvate. (4R)-4-Hydroxy-2-oxoglutarate <=> Pyruvate + Glyoxylate (R00471, EC 4.1.3.16). Catalysed by 4-hydroxy-2-oxoglutarate aldolase: HOGA1 (104274804).
- L-1-Pyrroline-3-hydroxy-5-carboxylate => L-erythro-4-Hydroxyglutamate. L-1-Pyrroline-3-hydroxy-5-carboxylate + NAD+ + 2 H2O <=> L-erythro-4-Hydroxyglutamate + NADH + H+ (R04444, EC 1.2.1.88). Catalysed by 1-pyrroline-5-carboxylate dehydrogenase: ALDH4A1.
- L-1-Pyrroline-3-hydroxy-5-carboxylate => L-erythro-4-Hydroxyglutamate. L-1-Pyrroline-3-hydroxy-5-carboxylate + NADP+ + 2 H2O <=> L-erythro-4-Hydroxyglutamate + NADPH + H+ (R04445, EC 1.2.1.88). Catalysed by 1-pyrroline-5-carboxylate dehydrogenase: ALDH4A1.
- D-Proline => 1-Pyrroline-2-carboxylate. D-Proline + Oxygen <=> 1-Pyrroline-2-carboxylate + Hydrogen peroxide (R02894, EC 1.4.3.3). Catalysed by D-amino-acid oxidase: DAO (104275116).
- Peptide => L-Proline. Peptide + H2O <=> L-Proline + Peptide (R00135, EC 3.4.11.5). Catalysed by cytosol aminopeptidase: LAP3 (104267305).
- trans-3-Hydroxy-L-proline => 1-Pyrroline-2-carboxylate. trans-3-Hydroxy-L-proline <=> 1-Pyrroline-2-carboxylate + H2O (R04374, EC 4.2.1.77). Catalysed by trans-L-3-hydroxyproline dehydratase: L3HYPDH (104267399).

The pathway described above: Arginine and proline metabolism - Apaloderma vittatum (bar-tailed trogon)
KEGG pathway avit00330
Class: Metabolism > Amino acid metabolism

Modules complete in this genome:
- Polyamine biosynthesis, arginine => ornithine => putrescine (M00134)
- GABA biosynthesis, eukaryotes, putrescine => GABA (M00135)
- Proline degradation, proline => glutamate (M00970)
